Organism: Dictyobacter aurantiacus. Proteins placed by automatic annotation (unreviewed entries).

Sub-pathway: N-formimidoyl-L-glutamate from L-histidine
Step 1 of 3: histidine ammonia-lyase (EC 4.3.1.3). Genes: hutH (KDAU_40510, A0A401ZIP9)
  L-histidine = trans-urocanate + NH4(+) [RHEA:21232]
Step 2 of 3: urocanate hydratase (EC 4.2.1.49). Genes: hutU (KDAU_40520, A0A401ZIQ4)
  4-imidazolone-5-propanoate = trans-urocanate + H2O [RHEA:13101]
Step 3 of 3: imidazolonepropionase (EC 3.5.2.7). Genes: hutI (KDAU_40500, A0A401ZIN5)
  4-imidazolone-5-propanoate + H2O = N-formimidoyl-L-glutamate [RHEA:23660]

Pathway: L-histidine degradation into L-glutamate (amino-acid degradation) in Dictyobacter aurantiacus.
